A KEGG organism pathway
Organism: Leishmania enriettii (Eukaryotes > Protists > Euglenozoa > Kinetoplasts)
The steps and any description are KEGG's general ones. This genome's genes are matched to them by orthology.

Genes
CUR178_06949 (94174109): S-phase kinase-associated protein 1 [K03094]
CUR178_00546 (94167838): casein kinase II subunit beta [K03115]
CUR178_04986 (94172191): histone deacetylase 1/2 [K06067; EC 3.5.1.98]
CUR178_06209 (94173392): histone deacetylase 1/2 [K06067; EC 3.5.1.98]
CUR178_00886 (94168174): ubiquitin-conjugating enzyme E2 D [K06689; EC 2.3.2.23]
CUR178_01313 (94168596): DDB1- and CUL4-associated factor 7 [K11805]
CUR178_00929 (94168217): ubiquitin carboxyl-terminal hydrolase 7 [K11838; EC 3.4.19.12]
CUR178_01708 (94168986): ubiquitin carboxyl-terminal hydrolase 7 [K11838; EC 3.4.19.12]

Name of this pathway: Polycomb repressive complex - Leishmania enriettii
KEGG pathway lenr03083
Class: Genetic Information Processing > Chromosome
